# Biosynthesis of unsaturated fatty acids - Streptomyces californicus
KEGG pathway scal01040
Organism: Streptomyces californicus (Prokaryotes > Bacteria > Actinomycetota > Streptomyces)
The steps and any description are KEGG's general ones. This genome's genes are matched to them by orthology.
Only part of this genome's gene assignments is listed here.
Class: Metabolism > Lipid metabolism

Reactions:
* (6Z,9Z,12Z,15Z,18Z,21Z)-Tetracosahexaenoyl-CoA => (2E,6Z,9Z,12Z,15Z,18Z,21Z)-Tetracosaheptaenoyl-CoA. (6Z,9Z,12Z,15Z,18Z,21Z)-Tetracosahexaenoyl-CoA + Oxygen <=> (2E,6Z,9Z,12Z,15Z,18Z,21Z)-Tetracosaheptaenoyl-CoA + Hydrogen peroxide (R07934, EC 1.3.3.6). Catalysed by acyl-CoA oxidase: I6J39_01585, I6J39_02770.
* (6Z,9Z,12Z,15Z,18Z)-Tetracosapentaenoyl-CoA => (2E,6Z,9Z,12Z,15Z,18Z)-Tetracosahexaenoyl-CoA. (6Z,9Z,12Z,15Z,18Z)-Tetracosapentaenoyl-CoA + Oxygen <=> (2E,6Z,9Z,12Z,15Z,18Z)-Tetracosahexaenoyl-CoA + Hydrogen peroxide (R07950, EC 1.3.3.6). Catalysed by acyl-CoA oxidase: I6J39_01585, I6J39_02770.
* Palmitoyl-CoA => Hexadecanoic acid. Palmitoyl-CoA + H2O <=> CoA + Hexadecanoic acid (R01274, EC 3.1.2.20). Catalysed by acyl-CoA thioesterase II: I6J39_11175.
* Octadecanoyl-[acyl-carrier protein] => Oleoyl-[acyl-carrier protein]. Octadecanoyl-[acyl-carrier protein] + 2 Reduced ferredoxin + Oxygen + 2 H+ <=> Oleoyl-[acyl-carrier protein] + 2 Oxidized ferredoxin + 2 H2O (R03370, EC 1.14.19.2). Catalysed by acyl-[acyl-carrier protein] desaturase: I6J39_31165.
* Stearoyl-CoA => Oleoyl-CoA. Stearoyl-CoA + 2 Ferrocytochrome b5 + Oxygen + 2 H+ <=> Oleoyl-CoA + 2 Ferricytochrome b5 + 2 H2O (R02222, EC 1.14.19.1). Catalysed by stearoyl-CoA desaturase (Delta-9 desaturase): I6J39_13205.
* Palmitoyl-CoA => Palmitoleoyl-CoA. Palmitoyl-CoA + 2 Ferrocytochrome b5 + Oxygen + 2 H+ <=> Palmitoleoyl-CoA + 2 Ferricytochrome b5 + 2 H2O (R12173, EC 1.14.19.1). Catalysed by stearoyl-CoA desaturase (Delta-9 desaturase): I6J39_13205.
